# Carbon fixation pathways in prokaryotes - Trichodesmium erythraeum
KEGG pathway ter00720
Organism: Trichodesmium erythraeum (Prokaryotes > Bacteria > Cyanobacteriota > Trichodesmium)
The steps and any description are KEGG's general ones. This genome's genes are matched to them by orthology.
Class: Metabolism > Energy metabolism

[Reductive citrate cycle (Arnon-Buchanan cycle) (module M00173, partly present)]
1. Acetyl-CoA => Pyruvate. Reaction R01196 or R10866. No gene is listed for this step.
2. Pyruvate => Phosphoenolpyruvate. ATP + Pyruvate + H2O <=> AMP + Phosphoenolpyruvate + Orthophosphate (R00199, EC 2.7.9.2). Catalysed by pyruvate, water dikinase: Tery_4209, Tery_0910, Tery_3593.
3. Phosphoenolpyruvate => Oxaloacetate. Orthophosphate + Oxaloacetate <=> H2O + Phosphoenolpyruvate + CO2 (R00345, EC 4.1.1.31). Catalysed by phosphoenolpyruvate carboxylase: Tery_0836.
4. Oxaloacetate => (S)-Malate. Reaction R00342. No gene is listed for this step.
5. (S)-Malate <=> Fumarate. (S)-Malate <=> Fumarate + H2O (R01082, EC 4.2.1.2). Catalysed by fumarate hydratase, class II: Tery_1328.
6. Fumarate <=> Succinate. Quinone + Succinate <=> Hydroquinone + Fumarate (R02164, EC 1.3.5.1). Catalysed by succinate dehydrogenase flavoprotein subunit: Tery_2474; succinate dehydrogenase iron-sulfur subunit: Tery_3726; succinate dehydrogenase cytochrome b subunit: Tery_0453.
7. Succinate => Succinyl-CoA. ATP + Succinate + CoA <=> ADP + Orthophosphate + Succinyl-CoA (R00405, EC 6.2.1.5). Catalysed by succinyl-CoA synthetase alpha subunit: Tery_2751; succinyl-CoA synthetase beta subunit: Tery_2750.
8. Succinyl-CoA => 2-Oxoglutarate. Reaction R01197. No gene is listed for this step.
9. 2-Oxoglutarate => Isocitrate. Isocitrate + NADP+ <=> 2-Oxoglutarate + CO2 + NADPH + H+ (R00267, EC 1.1.1.42). Catalysed by isocitrate dehydrogenase: Tery_0071.
10. Isocitrate => cis-Aconitate. Isocitrate <=> cis-Aconitate + H2O (R01900, EC 4.2.1.3). Catalysed by aconitate hydratase 2 / 2-methylisocitrate dehydratase: Tery_0664.
11. cis-Aconitate => Citrate. Citrate <=> cis-Aconitate + H2O (R01325, EC 4.2.1.3). Catalysed by aconitate hydratase 2 / 2-methylisocitrate dehydratase: Tery_0664.
12. Citrate => (3S)-Citryl-CoA. Reaction R01322. No gene is listed for this step.
13. (3S)-Citryl-CoA => Oxaloacetate + Acetyl-CoA. Reaction R00354. No gene is listed for this step.

[Further reactions]
- Acetyl-CoA => Malonyl-CoA. ATP + Acetyl-CoA + HCO3- <=> ADP + Orthophosphate + Malonyl-CoA (R00742, EC 6.4.1.2). Catalysed by acetyl-CoA carboxylase, biotin carboxylase subunit: Tery_3707; acetyl-CoA carboxylase carboxyl transferase subunit alpha: Tery_0968; acetyl-CoA carboxylase carboxyl transferase subunit beta: Tery_2684; acetyl-CoA carboxylase biotin carboxyl carrier protein: Tery_1314.
- 10-Formyltetrahydrofolate => 5,10-Methenyltetrahydrofolate. 5,10-Methenyltetrahydrofolate + H2O <=> 10-Formyltetrahydrofolate + H+ (R01655, EC 3.5.4.9). Catalysed by methylenetetrahydrofolate dehydrogenase (NADP+) / methenyltetrahydrofolate cyclohydrolase: Tery_4172.
- 5,10-Methenyltetrahydrofolate => 5,10-Methylenetetrahydrofolate. 5,10-Methylenetetrahydrofolate + NADP+ <=> 5,10-Methenyltetrahydrofolate + NADPH (R01220, EC 1.5.1.5). Catalysed by methylenetetrahydrofolate dehydrogenase (NADP+) / methenyltetrahydrofolate cyclohydrolase: Tery_4172.
- 5,10-Methylenetetrahydrofolate => 5-Methyltetrahydrofolate. 5-Methyltetrahydrofolate + NAD+ <=> 5,10-Methylenetetrahydrofolate + NADH + H+ (R07168, EC 1.5.1.54). Catalysed by methylenetetrahydrofolate reductase (NADH): Tery_4692.
- Acetate => Acetyl-CoA. ATP + Acetate + CoA <=> AMP + Diphosphate + Acetyl-CoA (R00235, EC 6.2.1.1). Catalysed by acetyl-CoA synthetase: Tery_2371.
